Target: Tmtc2
Organism: Mus musculus (translated from human by orthology)
Evidence: text mining, prediction, high-throughput screens or automatic expansion of pathway diagrams; not curated as such by hand
Identifier: Q56A06
Protein name: Protein O-mannosyl-transferase TMTC2

Text-mined or predicted regulation:
Transcription factors without a cited paper, each regulates transcription of Tmtc2: Ahr, Ar, Arnt, Eomes, Erg, Hif1a, Hoxb13, Nanog, Ncoa3, Nr5a2, Pou4f2, Pou5f1 [ReMap, DoRothEA confidence D]; Cebpa, Ctcf, Egr1, Esr1, Fos, Foxp1, Hnf4a, Mitf, Prdm14, Stat1, Tfap2c [PAZAR, DoRothEA confidence D]; Foxa1, Gata2, Gata3, Sox2 [PAZAR, ReMap, DoRothEA confidence B]; Relb [HOCOMOCO, ReMap, DoRothEA confidence C]